Garnl3
Organism: Rattus norvegicus (translated from human by orthology)
Identifier: A0A8I6ALW8

Regulation collected from pathway and interaction resources:
- A0A0G2JSI8 regulates transcription of Garnl3 [HTRIdb; PMID 20610535]
- A6IUK8 regulates transcription of Garnl3 [HTRIdb; PMID 21245298]